Organism: Rattus norvegicus (translated from human by orthology)
Evidence: text mining, prediction, high-throughput screens or automatic expansion of pathway diagrams; not curated as such by hand

Text-mined or predicted regulation:
1. Transcription factors without a cited paper, each regulates transcription of [this gene product]: A0A8I5ZMQ8, E2f4, Ets1, Foxa1, Gata2, Hnf4a, Runx1, Tal1, Tfap2c, Zfp263 [PAZAR, DoRothEA confidence D]

Target: A6IMB7
Identifier: A6IMB7